Nucleotide Salvage Pathway in Oceanimonas smirnovii ATCC BAA 899
Subsystem of EMBL GEMs Oceanimonas smirnovii ATCC BAA 899, a genome-scale metabolic model of Oceanimonas smirnovii ATCC BAA 899. It holds 92 reactions and 67 genes.
The model file names no subsystems; reactions are grouped by the subsystem or pathway that their identifiers have in BiGG, VMH, KEGG or MetaCyc, so a group may be only a fragment of its pathway.

1. Adenylate kinase, EC 2.7.4.3
   AMP + ATP <=> 2 ADP  (cytosol)
   Genes: WP_019933981.1

2. Adentylate kinase (GTP), EC 2.7.4.4
   AMP + GTP <=> ADP + GDP  (cytosol)
   Genes: WP_019933981.1

3. Adenylate cyclase, EC 4.6.1.1
   ATP => CAMP + Diphosphate  (cytosol)
   Genes: WP_019935934.1 or WP_026344780.1

4. 3',5'-cyclic-nucleotide phosphodiesterase, EC 3.1.4.53
   CAMP + H2O => AMP + H+  (cytosol)
   Genes: WP_019933092.1 or WP_019933346.1 or WP_019933402.1 or WP_019935286.1

5. Ap4A synthetase, EC 2.7.7
   2 ATP + H+ => P1,P4-Bis(5'-adenosyl) tetraphosphate + Diphosphate  (cytosol)
   Genes: WP_019933120.1

6. Ap4A hydrolase, EC 3.6.1.41
   P1,P4-Bis(5'-adenosyl) tetraphosphate + H2O => 2 ADP + 2 H+  (cytosol)
   Genes: WP_019935314.1

7. ATP amine hydrolysis (spontaneous), EC 3.5.4.18
   ATP + H+ + H2O => ITP + Ammonium  (cytosol)
   Genes: none (spontaneous)

8. Adentylate kinase (ITP)
   AMP + ITP <=> ADP + IDP  (cytosol)
   Genes: WP_019933981.1

9. Nucleoside-triphosphatase (ITP), EC 3.6.1.5
   H2O + ITP => H+ + IDP + Phosphate  (cytosol)
   Genes: WP_019935296.1

10. Nucleoside triphosphate pyrophosphorylase (itp), EC 3.6.1.8
   H2O + ITP => H+ + IMP + Diphosphate  (cytosol)
   Genes: WP_019933100.1

11. 5'-nucleotidase (IMP), EC 3.1.3.5
   H2O + IMP => Inosine + Phosphate  (cytosol)
   Genes: WP_019933183.1

12. Purine-nucleoside phosphorylase (Inosine), EC 2.4.2.15
   Inosine + Phosphate <=> Hypoxanthine + Alpha-D-Ribose 1-phosphate  (cytosol)
   Genes: WP_019935234.1

13. Hypoxanthine dehydrogenase, EC 1.17.1.4
   H2O + Hypoxanthine + NAD+ => H+ + NADH + Xanthine  (cytosol)
   Genes: WP_019935985.1 or (WP_019935983.1 and WP_019935984.1)

14. Purine-nucleoside phosphorylase (Xanthosine), EC 2.4.2.1
   Phosphate + Xanthosine <=> Alpha-D-Ribose 1-phosphate + Xanthine  (cytosol)
   Genes: WP_019935234.1

15. Purine-nucleoside phosphorylase (Adenosine), EC 2.4.2.1
   Adenosine + Phosphate <=> Adenine + Alpha-D-Ribose 1-phosphate  (cytosol)
   Genes: WP_019935234.1

16. Adenine phosphoribosyltransferase, EC 2.4.2.8
   Adenine + 5-Phospho-alpha-D-ribose 1-diphosphate => AMP + Diphosphate  (cytosol)
   Genes: WP_019933968.1

17. Purine-nucleoside phosphorylase (Deoxyadenosine), EC 2.4.2.1
   Deoxyadenosine + Phosphate <=> 2-Deoxy-D-ribose 1-phosphate + Adenine  (cytosol)
   Genes: WP_019935234.1

18. Deoxyuridine phosphorylase, EC 2.4.2.4
   Deoxyuridine + Phosphate <=> 2-Deoxy-D-ribose 1-phosphate + Uracil  (cytosol)
   Genes: WP_019935234.1

19. Purine-nucleoside phosphorylase (Deoxyguanosine), EC 2.4.2.4
   Deoxyguanosine + Phosphate <=> 2-Deoxy-D-ribose 1-phosphate + Guanine  (cytosol)
   Genes: WP_019935234.1

20. Purine-nucleoside phosphorylase (Deoxyinosine), EC 2.4.2.4
   Deoxyinosine + Phosphate <=> 2-Deoxy-D-ribose 1-phosphate + Hypoxanthine  (cytosol)
   Genes: WP_019935234.1

21. Thymidine phosphorylase, EC 2.4.2.4
   Phosphate + Thymidine <=> 2-Deoxy-D-ribose 1-phosphate + Thymine  (cytosol)

22. Hypoxanthine phosphoribosyltransferase (Hypoxanthine), EC 2.4.2.8
   Hypoxanthine + 5-Phospho-alpha-D-ribose 1-diphosphate => IMP + Diphosphate  (cytosol)
   Genes: WP_019934385.1 or WP_019934457.1

23. Guanine deaminase, EC 3.5.4.3
   Guanine + H+ + H2O => Ammonium + Xanthine  (cytosol)
   Genes: WP_019934739.1 or WP_019935986.1

24. Xanthine dehydrogenase, EC 1.17.1.4
   H2O + NAD+ + Xanthine => H+ + NADH + Urate  (cytosol)
   Genes: WP_019935985.1 or (WP_019935983.1 and WP_019935984.1)

25. Xanthine phosphoribosyltransferase, EC 2.4.2.8
   5-Phospho-alpha-D-ribose 1-diphosphate + Xanthine => Diphosphate + Xanthosine 5'-phosphate  (cytosol)
   Genes: WP_019934385.1

26. 5'-nucleotidase (XMP), EC 3.1.3.5
   H2O + Xanthosine 5'-phosphate => Phosphate + Xanthosine  (cytosol)
   Genes: WP_019933183.1 or WP_019933991.1

27. Guanine phosphoribosyltransferase, EC 2.4.2.8
   Guanine + 5-Phospho-alpha-D-ribose 1-diphosphate => GMP + Diphosphate  (cytosol)
   Genes: WP_019934385.1 or WP_019934457.1

28. Guanylate kinase (GMP:ATP), EC 2.7.4.8
   ATP + GMP <=> ADP + GDP  (cytosol)
   Genes: WP_026344763.1

29. 5'-nucleotidase (GMP), EC 3.1.3.5
   GMP + H2O => Guanosine + Phosphate  (cytosol)
   Genes: WP_019933183.1 or WP_019933991.1

30. Purine-nucleoside phosphorylase (Guanosine), EC 2.4.2.15
   Guanosine + Phosphate <=> Guanine + Alpha-D-Ribose 1-phosphate  (cytosol)
   Genes: WP_019935234.1

31. Pyrimidine-nucleoside phosphorylase (uracil), EC 2.4.2.3
   Phosphate + Uridine <=> Alpha-D-Ribose 1-phosphate + Uracil  (cytosol)
   Genes: WP_019935537.1

32. Uracil phosphoribosyltransferase, EC 2.4.2.9
   5-Phospho-alpha-D-ribose 1-diphosphate + Uracil => Diphosphate + UMP  (cytosol)
   Genes: WP_019934326.1

33. 5'-nucleotidase (UMP), EC 3.1.3.5
   H2O + UMP => Phosphate + Uridine  (cytosol)
   Genes: WP_019933183.1 or WP_019933991.1 or WP_019934742.1

34. UMP kinase, EC 2.7.4.4
   ATP + UMP <=> ADP + UDP  (cytosol)
   Genes: WP_014293058.1 or WP_019934832.1

35. Cytosine deaminase, EC 3.5.4.1
   Cytosine + H+ + H2O => Ammonium + Uracil  (cytosol)
   Genes: WP_019934243.1

36. Cytidylate kinase (CMP), EC 2.7.4.25
   ATP + CMP <=> ADP + CDP  (cytosol)
   Genes: WP_019934832.1

37. Nucleoside-diphosphate kinase (ATP:CDP), EC 2.7.4.6
   ATP + CDP <=> ADP + CTP  (cytosol)
   Genes: WP_019933981.1 or WP_019934284.1

38. Nucleoside-triphosphatase (CTP), EC 3.6.1.5
   CTP + H2O => CDP + H+ + Phosphate  (cytosol)
   Genes: WP_019935296.1

39. Ribonucleoside-diphosphate reductase (CDP), EC 1.17.4.1
   CDP + Reduced thioredoxin => DCDP + H2O + Oxidized thioredoxin  (cytosol)
   Genes: WP_014290643.1 or (WP_019933926.1 and WP_019933927.1) or (WP_014290643.1 and WP_019933926.1 and WP_019933927.1) or (WP_019933926.1 and WP_019933927.1 and WP_019935107.1)

40. Cytidylate kinase (dCMP), EC 2.7.4.25
   ATP + DCMP <=> ADP + DCDP  (cytosol)
   Genes: WP_019934832.1

41. Nucleoside-diphosphate kinase (ATP:dCDP), EC 2.7.4.6
   ATP + DCDP <=> ADP + DCTP  (cytosol)
   Genes: WP_019933981.1 or WP_019934284.1

42. DCTP deaminase, EC 3.5.4.13
   DCTP + H+ + H2O => DUTP + Ammonium  (cytosol)
   Genes: WP_019933773.1

43. DUTP diphosphatase, EC 3.6.1.23
   DUTP + H2O => DUMP + H+ + Diphosphate  (cytosol)
   Genes: WP_019934509.1

44. 5'-nucleotidase (dUMP), EC 3.1.3.89
   DUMP + H2O => Deoxyuridine + Phosphate  (cytosol)
   Genes: WP_019933183.1 or WP_019933991.1 or WP_019934742.1 or WP_019934930.1

45. Thymidylate synthase, EC 2.1.1.45
   DUMP + 5,10-Methylenetetrahydrofolate => 7,8-Dihydrofolate + DTMP  (cytosol)
   Genes: WP_019934915.1 or WP_019936056.1

46. DTMP kinase, EC 2.7.4.9
   ATP + DTMP <=> ADP + DTDP  (cytosol)
   Genes: WP_019933731.1

47. Nucleoside-diphosphate kinase (ATP:dTDP), EC 2.7.4.6
   ATP + DTDP <=> ADP + DTTP  (cytosol)
   Genes: WP_019933981.1 or WP_019934284.1

48. Nucleoside triphosphate pyrophosphorylase (dttp), EC 3.6.1.19
   DTTP + H2O => DTMP + H+ + Diphosphate  (cytosol)
   Genes: WP_019936071.1

49. 5'-nucleotidase (dTMP), EC 3.1.3.89
   DTMP + H2O => Phosphate + Thymidine  (cytosol)
   Genes: WP_019933183.1 or WP_019933991.1 or WP_019934742.1 or WP_019934930.1

50. Uridylate kinase (dUMP), EC 2.7.4.9
   ATP + DUMP <=> ADP + DUDP  (cytosol)
   Genes: WP_014293058.1

51. Nucleoside-diphosphate kinase (ATP:dUDP), EC 2.7.4.6
   ATP + DUDP <=> ADP + DUTP  (cytosol)
   Genes: WP_019933981.1 or WP_019934284.1

52. Nucleoside triphosphate pyrophosphorylase (dctp), EC 3.6.1.65
   DCTP + H2O => DCMP + H+ + Diphosphate  (cytosol)
   Genes: WP_019936071.1

53. 5'-nucleotidase (dCMP), EC 3.1.3.89
   DCMP + H2O => Deoxycytidine + Phosphate  (cytosol)
   Genes: WP_019933183.1 or WP_019933991.1 or WP_019934930.1

54. Deoxycytidine deaminase, EC 3.5.4.5
   Deoxycytidine + H+ + H2O => Deoxyuridine + Ammonium  (cytosol)
   Genes: WP_019933963.1

55. Nucleoside triphosphate pyrophosphorylase (ctp), EC 3.6.1.8
   CTP + H2O => CMP + H+ + Diphosphate  (cytosol)
   Genes: WP_019936071.1

56. Diguanylate cyclase
   2 GTP => 2 Diphosphate + Cyclic diguanosine monophosphate  (cytosol)
   Genes: WP_019933311.1 or WP_019933345.1 or WP_019933479.1 or WP_019933552.1 or WP_019933606.1 or WP_019933918.1 or WP_019933933.1 or WP_019934066.1 or WP_019934262.1 or WP_019934445.1 or WP_019934670.1 or WP_019935007.1 or WP_019935008.1 or WP_019935532.1 or WP_019935827.1 or WP_019936022.1

57. GTP amine hydrolysis (spontaneous)
   GTP + H+ + H2O => Ammonium + XTP  (cytosol)
   Genes: none (spontaneous)

58. Nucleoside triphosphate pyrophosphorylase (xtp), EC 3.6.1.66
   H2O + XTP => H+ + Diphosphate + Xanthosine 5'-phosphate  (cytosol)
   Genes: WP_019933100.1

59. Guanylate cyclase, EC 4.6.1.2
   GTP => 3',5'-Cyclic GMP + Diphosphate  (cytosol)
   Genes: WP_019935934.1

60. 3',5'-cyclic-nucleotide phosphodiesterase, EC 3.1.4.35
   3',5'-Cyclic GMP + H2O => GMP + H+  (cytosol)
   Genes: WP_019933092.1 or WP_019933346.1 or WP_019933402.1

61. Linear diguanylate phosphodiesterase
   H2O + 5-Phosphoguanylyl(3->5)guanosine => 2 GMP + H+  (cytosol)

62. Malonic semialdehyde reductase, EC 1.1.1.298
   H+ + Malonate semialdehyde + NADPH => 3-Hydroxypropanoate + NADP+  (cytosol)
   Genes: WP_026344791.1

63. Nucleoside-diphosphate kinase (ATP:GDP), EC 2.7.4.6
   ATP + GDP <=> ADP + GTP  (cytosol)
   Genes: WP_019933981.1 or WP_019934284.1

64. Nucleoside-diphosphate kinase (ATP:UDP), EC 2.7.4.6
   ATP + UDP <=> ADP + UTP  (cytosol)
   Genes: WP_019933981.1 or WP_019934284.1

65. Nucleoside triphosphate pyrophosphorylase (utp), EC 3.6.1.8
   H2O + UTP => H+ + Diphosphate + UMP  (cytosol)
   Genes: WP_019936071.1

66. Ribonucleoside-triphosphate reductase (UTP) (flavodoxin)
   UTP + Flavodoxin (reduced) - obsolete => DUTP + H2O + Flavodoxin (oxidized) - obsolete  (cytosol)

67. Nicotinate-nucleotide adenylyltransferase, EC 2.7.7.18
   ATP + H+ + Nicotinate D-ribonucleotide <=> Deamino-NAD+ + Diphosphate  (cytosol)
   Genes: WP_019934360.1

68. 5'-nucleotidase (CMP), EC 3.1.3.91
   CMP + H2O => Cytidine + Phosphate  (cytosol)
   Genes: WP_019933183.1 or WP_019933991.1

69. Cytidine deaminase, EC 3.5.4.5
   Cytidine + H+ + H2O => Ammonium + Uridine  (cytosol)
   Genes: WP_019933963.1

70. 5'-nucleotidase (AMP), EC 3.1.3.5
   AMP + H2O => Adenosine + Phosphate  (cytosol)
   Genes: WP_019933183.1 or WP_019933991.1

71. Adenosine deaminase, EC 3.5.4.4
   Adenosine + H+ + H2O => Inosine + Ammonium  (cytosol)
   Genes: WP_019933820.1 or WP_019934682.1 or WP_019934684.1

72. Adenosine kinase, EC 2.7.1.74
   Adenosine + ATP => ADP + AMP + H+  (cytosol)
   Genes: WP_019933981.1

73. Nucleoside-triphosphatase (GTP), EC 3.6.5.6
   GTP + H2O => GDP + H+ + Phosphate  (cytosol)
   Genes: WP_019935296.1

74. Nucleoside triphosphate pyrophosphorylase (gtp), EC 3.6.1.8
   GTP + H2O => GMP + H+ + Diphosphate  (cytosol)
   Genes: WP_019933096.1 or WP_019936071.1

75. Nucleoside triphosphate pyrophosphorylase (atp), EC 3.6.1.8
   ATP + H2O => AMP + H+ + Diphosphate  (cytosol)
   Genes: WP_019936071.1

76. Nucleoside triphosphate tripolyhydrolase
   GTP + H2O => Guanosine + Inorganic triphosphate  (cytosol)
   Genes: WP_019934428.1

77. Ribonucleoside-diphosphate reductase (ADP), EC 1.17.4.1
   ADP + Reduced thioredoxin => DADP + H2O + Oxidized thioredoxin  (cytosol)
   Genes: WP_014290643.1 or (WP_019933926.1 and WP_019933927.1) or (WP_014290643.1 and WP_019933926.1 and WP_019933927.1) or (WP_019933926.1 and WP_019933927.1 and WP_019935107.1)

78. Deoxyadenylate kinase, EC 2.7.4.3
   ATP + DAMP <=> ADP + DADP  (cytosol)
   Genes: WP_019933981.1 or WP_019936085.1

79. Nucleoside-diphosphate kinase (ATP:dADP), EC 2.7.4.6
   ATP + DADP <=> ADP + DATP  (cytosol)
   Genes: WP_019933981.1 or WP_019934284.1

80. DATP amine hydrolysis (spontaneous)
   DATP + H+ + H2O => DITP + Ammonium  (cytosol)
   Genes: none (spontaneous)

81. Nucleoside triphosphate pyrophosphorylase (ditp), EC 3.6.1.66
   DITP + H2O => DIMP + H+ + Diphosphate  (cytosol)
   Genes: WP_019933100.1

82. 5'-nucleotidase (dIMP)
   DIMP + H2O => Deoxyinosine + Phosphate  (cytosol)
   Genes: WP_019933183.1 or WP_019934930.1

83. Nucleoside triphosphate pyrophosphorylase (datp), EC 3.6.1.19
   DATP + H2O => DAMP + H+ + Diphosphate  (cytosol)
   Genes: WP_019936071.1 or WP_019936134.1

84. 5'-nucleotidase (dAMP), EC 3.1.3.89
   DAMP + H2O => Deoxyadenosine + Phosphate  (cytosol)
   Genes: WP_019933183.1 or WP_019933991.1 or WP_019934930.1

85. Deoxyadenosine deaminase, EC 3.5.4.4
   Deoxyadenosine + H+ + H2O => Deoxyinosine + Ammonium  (cytosol)
   Genes: WP_019933820.1 or WP_019934684.1

86. Ribonucleoside-diphosphate reductase (GDP), EC 1.17.4.1
   GDP + Reduced thioredoxin => DGDP + H2O + Oxidized thioredoxin  (cytosol)
   Genes: WP_014290643.1 or (WP_019933926.1 and WP_019933927.1) or (WP_014290643.1 and WP_019933926.1 and WP_019933927.1) or (WP_019933926.1 and WP_019933927.1 and WP_019935107.1)

87. Deoxyguanylate kinase (dGMP:ATP), EC 2.7.4.8
   ATP + DGMP <=> ADP + DGDP  (cytosol)
   Genes: WP_026344763.1

88. Nucleoside-diphosphate kinase (ATP:dGDP), EC 2.7.4.6
   ATP + DGDP <=> ADP + DGTP  (cytosol)
   Genes: WP_019933981.1 or WP_019934284.1

89. Nucleoside triphosphate pyrophosphorylase (dgtp), EC 3.6.1.19
   DGTP + H2O => DGMP + H+ + Diphosphate  (cytosol)
   Genes: WP_019933096.1 or WP_019936071.1

90. 5'-nucleotidase (dGMP), EC 3.1.3.89
   DGMP + H2O => Deoxyguanosine + Phosphate  (cytosol)
   Genes: WP_019933183.1 or WP_019933991.1 or WP_019934930.1

91. Nucleoside triphosphate tripolyhydrolase, EC 3.1.5.1
   DGTP + H2O => Deoxyguanosine + Inorganic triphosphate  (cytosol)
   Genes: WP_019934428.1

92. Ribonucleoside-diphosphate reductase (UDP), EC 1.17.4.1
   Reduced thioredoxin + UDP => DUDP + H2O + Oxidized thioredoxin  (cytosol)
   Genes: WP_014290643.1 or (WP_019933926.1 and WP_019933927.1) or (WP_014290643.1 and WP_019933926.1 and WP_019933927.1) or (WP_019933926.1 and WP_019933927.1 and WP_019935107.1)